EMBL GEMs Magnetospirillum marisnigri SP 1: Nucleotides
Organism: Magnetospirillum marisnigri SP 1
4 reactions and 4 genes.
The model file names no subsystems; reactions are grouped by the subsystem or pathway that their identifiers have in BiGG, VMH, KEGG or MetaCyc, so a group may be only a fragment of its pathway.

- DAMP + DATP ⇌ 2 DADP in the cytosol. Adenylate kinase (d form), encoded by WP_068489820.1.
- CMP + CTP ⇌ 2 CDP in the cytosol. Adenylate kinase, encoded by WP_068489820.1.
- CTP + DCMP ⇌ CDP + DCDP in the cytosol. Adenylate kinase, encoded by WP_068489820.1.
- ATP + H+ + Sulfate → Adenosine 5'-phosphosulfate + Diphosphate in the cytosol. Sulfate adenylyltransferase (EC 2.7.7.4), encoded by WP_068495294.1 or (WP_068495528.1 and WP_068495674.1).